Organism: Oryza longistaminata

Inferred computationally, by protein orthology, from the curated rice pathway; names of forms and residue numbers follow that pathway's proteins.

Steps in order:

Step 1: Mannokinase
Reaction: Man + ATP => Man6P + ADP
Takes place in: cytosol
Catalysed by: Mannokinase, mannokinase activity (EC 2.7.1.7)
Where:
  Man = D-mannopyranose
  Man6P = D-mannopyranose 6-phosphate(2-)
  Mannokinase = any of KN538939.1_FG004, KN539103.1_FG008
Followed by: step 3, step 2
Leads on, in another pathway, to: mannose-6-phosphate->fructose-6-phosphate

Step 2: Conversion of F6P to M6P
Reaction: Fru(6)P => Man6P
Takes place in: cytosol
Catalysed by: mannose-6-phosphate isomerase, mannose-6-phosphate isomerase activity (EC 5.3.1.8)
Where:
  Fru(6)P = beta-D-fructofuranose 6-phosphate(2-)
  mannose-6-phosphate isomerase = any of KN541795.1_FG001, KN540003.1_FG002
Follows, from another pathway: Conversion of G6P to F6P
Followed by: step 3

Step 3: Conversion of M6P to M1P
Reaction: Man6P => alpha-D-mannose 1-phosphate
Takes place in: cytosol
Catalysed by: KN538681.1_FG128, phosphomannomutase activity (EC 5.4.2.8)
Leads on, in another pathway, to: Conversion of M1P to GDP-mannose

Genes (5): KN538681.1_FG128, KN538939.1_FG004, KN539103.1_FG008, KN540003.1_FG002, KN541795.1_FG001

Pathway: GDP-mannose metabolism
Plant Reactome R-OLO-1119628

Parent pathway: Carbohydrate metabolism